# Acute Anterior Uveitis

Organism: Mus musculus
Source: Rat Genome Database disease ontology annotations
Evidence codes: ISO sequence orthology

Having a sudden onset, sharp rise, and short course of anterior uveitis.

Genes annotated directly (2):
- Ccl2 (C-C motif chemokine ligand 2): severity, ISO PMID:9426952
- H2-M2 (histocompatibility 2, M region locus 2): ISO PMID:12198697

Further genes annotated to more specific terms (4):
- Akr1b1 (aldo-keto reductase family 1 member B)
- Il1rn (interleukin 1 receptor antagonist)
- Serpinf1 (serine (or cysteine) peptidase inhibitor, clade F, member 1)
- Thbd (thrombomodulin)

Identifier: DOID:9001606
Synonyms: AAU
Parent terms: is a anterior uveitis; is a Acute Uveitis
Child terms with annotated genes: Endotoxin-Induced Uveitis (5)
